A KEGG organism pathway
Organism: Chryseobacterium manosquense (Prokaryotes > Bacteria > Bacteroidota > Chryseobacterium)
Derived from the reference map by orthology, which does not show that the pathway is active here.
Only part of this genome's gene assignments is listed here.

Genes
* ruvC (H0S70_08635): crossover junction endodeoxyribonuclease RuvC [K01159; EC 3.1.21.10]
* dnaB (H0S70_09780): replicative DNA helicase [K02314; EC 5.6.2.3]
* polA (H0S70_00830): DNA polymerase I [K02335; EC 2.7.7.7]
* dnaN (H0S70_04060): DNA polymerase III subunit beta [K02338; EC 2.7.7.7]
* holA (H0S70_02540): DNA polymerase III subunit delta [K02340; EC 2.7.7.7]
* dnaX (H0S70_02620): DNA polymerase III subunit gamma/tau [K02343; EC 2.7.7.7]
* ruvB (H0S70_08550): holliday junction DNA helicase RuvB [K03551; EC 5.6.2.4]
* recA (H0S70_12465): recombination protein RecA [K03553]
* recG (H0S70_05015): ATP-dependent DNA helicase RecG [K03655; EC 5.6.2.4]
* priA (H0S70_02190): primosomal protein N' (replication factor Y) (superfamily II helicase) [K04066; EC 5.6.2.4]
* recJ (H0S70_09185): single-stranded-DNA-specific exonuclease [K07462; EC 3.1.-.-]

Name of this pathway: Homologous recombination - Chryseobacterium manosquense
KEGG pathway cmaq03440
Class: Genetic Information Processing > Replication and repair

Homologous recombination (HR) is essential for the accurate repair of DNA double-strand breaks (DSBs), potentially lethal lesions. HR takes place in the late S-G2 phase of the cell cycle and involves the generation of a single-stranded region of DNA, followed by strand invasion, formation of a Holliday junction, DNA synthesis using the intact strand as a template, branch migration and resolution. It is investigated that RecA/Rad51 family proteins play a central role. The breast cancer susceptibility protein Brca2 and the RecQ helicase BLM (Bloom syndrome mutated) are tumor suppressors that maintain genome integrity, at least in part, through HR.
